Protein modification > phosphorylation > CAMK protein kinase superfamily > protein kinase (GRIK)
Lupinus albus, MapMan bin assignment (PLAZA 5.0)

Identifier: 18.4.5.9
Parent bin: Protein modification > phosphorylation > CAMK protein kinase superfamily

Genes assigned to this bin (3):
- Lalb_Chr01g0004251
- Lalb_Chr19g0137341
- Lalb_Chr22g0350221
